Selenocysteinyl-tRNA(Sec) biosynthesis in Paraburkholderia ultramafica

Class: Aminoacyl-tRNA biosynthesis. Proteins placed by automatic annotation (unreviewed entries).

Sub-pathway: L-seryl-tRNA(Sec) from L-serine and tRNA(Sec)
Step 1 of 1: serine--tRNA ligase (EC 6.1.1.11). Genes: serS (LMG28614_03131, A0A6S7BJI9)
  tRNA(Ser) + L-serine + ATP = L-seryl-tRNA(Ser) + AMP + diphosphate + H(+) [RHEA:12292]
  tRNA(Sec) + L-serine + ATP = L-seryl-tRNA(Sec) + AMP + diphosphate + H(+) [RHEA:42580]

Sub-pathway: selenocysteinyl-tRNA(Sec) from L-seryl-tRNA(Sec) (bacterial route)
Step 1 of 1: L-seryl-tRNA(Sec) selenium transferase (EC 2.9.1.1). Genes: selA (LMG28614_06645, A0A6S7C2H3)
  L-seryl-tRNA(Sec) + selenophosphate + H(+) = L-selenocysteinyl-tRNA(Sec) + phosphate [RHEA:22728]
